Target: Cabp7
Organism: Rattus norvegicus (translated from human by orthology)
Evidence: text mining, prediction, high-throughput screens or automatic expansion of pathway diagrams; not curated as such by hand
Identifier: Q66H96
Protein name: Calcium-binding protein 7

Text-mined or predicted regulation:
1. Transcription factors without a cited paper, each regulates transcription of Cabp7: A0A0G2JSI8, A0A8I5ZMQ8, Egr1, Tfap2c [PAZAR, DoRothEA confidence D]